Photobacterium_phosphoreum_S39_bc34_testmultiplegenomes (TheMEMOLab/SalmonMicrobialGenomeAtlas_SMGA): Pyruvate metabolism
Organism: Photobacterium phosphoreum
12 reactions and 16 genes.
The model file names no subsystems; reactions are grouped by the subsystem or pathway that their identifiers have in BiGG, VMH, KEGG or MetaCyc, so a group may be only a fragment of its pathway.

1. Acetyl phosphate phosphohydrolase (R_rxn00227), EC 3.6.1.7
   H2O + Acetyl phosphate -> H+ + Phosphate + Acetate  (cytosol)
   Genes: Photobacterium_phosphoreum_S39_bc34__testmultiplegenomes.RAST.CDS.53 or Photobacterium_phosphoreum_S39_bc34__testmultiplegenomes.RAST.CDS.3220

2. phosphate oxaloacetate carboxy lyase adding phosphatephosphoenolpyruvate forming (R_rxn00251), EC 4.1.1.31
   H+ + Phosphate + Oxaloacetate <-> H2O + CO2 + Phosphoenolpyruvate  (cytosol)
   Genes: Photobacterium_phosphoreum_S39_bc34__testmultiplegenomes.RAST.CDS.2049

3. S lactaldehyde NAD plus oxidoreductase (R_rxn01053), EC 1.2.1.-, 1.2.1.21, 1.2.1.22
   H2O + Nicotinamide adenine dinucleotide + L-Lactaldehyde <-> 2 H+ + Nicotinamide adenine dinucleotide - reduced + L-Lactate  (cytosol)
   Genes: Photobacterium_phosphoreum_S39_bc34__testmultiplegenomes.RAST.CDS.4308

4. S Lactoylglutathione hydrolase (R_rxn01274), EC 3.1.2.6
   H2O + lgt_S -> H+ + Reduced glutathione + D-Lactate  (cytosol)
   Genes: Photobacterium_phosphoreum_S39_bc34__testmultiplegenomes.RAST.CDS.2457

5. S Lactoylglutathione methylglyoxal lyase isomerizing (R_rxn01834), EC 4.4.1.5
   lgt_S <-> Reduced glutathione + Methylglyoxal  (cytosol)
   Genes: Photobacterium_phosphoreum_S39_bc34__testmultiplegenomes.RAST.CDS.83 or Photobacterium_phosphoreum_S39_bc34__testmultiplegenomes.RAST.CDS.3562

6. Lactaldehyde NAD plus oxidoreductase (R_rxn01831), EC 1.1.1.21, 1.1.1.78, 1.1.1.79
   Nicotinamide adenine dinucleotide + D-Lactaldehyde <-> H+ + Nicotinamide adenine dinucleotide - reduced + Methylglyoxal  (cytosol)
   Genes: Photobacterium_phosphoreum_S39_bc34__testmultiplegenomes.RAST.CDS.1537

7. Lactate NAD plus oxidoreductase (R_rxn00500), EC 1.1.1.28
   Nicotinamide adenine dinucleotide + D-Lactate <-> H+ + Pyruvate + Nicotinamide adenine dinucleotide - reduced  (cytosol)
   Genes: Photobacterium_phosphoreum_S39_bc34__testmultiplegenomes.RAST.CDS.2856

8. S Lactate ferricytochrome c 2 oxidoreductase (R_rxn00145), EC 1.1.2.3
   2 H+ + Pyruvate + 2 Ferrocytochrome c-553 -> 2 Ferricytochrome c-553 + L-Lactate  (cytosol)
   Genes: Photobacterium_phosphoreum_S39_bc34__testmultiplegenomes.RAST.CDS.344

9. ATP pyruvate water phosphotransferase (R_rxn00147), EC 2.7.9.2
   ATP + H2O + Pyruvate -> 3 H+ + Phosphate + AMP + Phosphoenolpyruvate  (cytosol)
   Genes: Photobacterium_phosphoreum_S39_bc34__testmultiplegenomes.RAST.CDS.546 or Photobacterium_phosphoreum_S39_bc34__testmultiplegenomes.RAST.CDS.578

10. Acetyl CoA formate C acetyltransferase (R_rxn00157), EC 2.3.1.54
   Pyruvate + Coenzyme A -> Acetyl-CoA + Formate  (cytosol)
   Genes: Photobacterium_phosphoreum_S39_bc34__testmultiplegenomes.RAST.CDS.2562

11. acetyl CoA glyoxylate C acetyltransferase thioester hydrolysing carboxymethyl forming (R_rxn00330), EC 2.3.3.9, 4.1.3.2
   H2O + Acetyl-CoA + Glyoxylate -> H+ + Coenzyme A + L-Malate  (cytosol)
   Genes: Photobacterium_phosphoreum_S39_bc34__testmultiplegenomes.RAST.CDS.1254

12. S malate NAD plus oxidoreductase decarboxylating (R_rxn00159), EC 1.1.1.38, 1.1.1.39
   Nicotinamide adenine dinucleotide + L-Malate -> CO2 + Pyruvate + Nicotinamide adenine dinucleotide - reduced  (cytosol)
   Genes: Photobacterium_phosphoreum_S39_bc34__testmultiplegenomes.RAST.CDS.4195 or Photobacterium_phosphoreum_S39_bc34__testmultiplegenomes.RAST.CDS.473

Genes: Photobacterium_phosphoreum_S39_bc34__testmultiplegenomes.RAST.CDS.344, Photobacterium_phosphoreum_S39_bc34__testmultiplegenomes.RAST.CDS.546, Photobacterium_phosphoreum_S39_bc34__testmultiplegenomes.RAST.CDS.578, Photobacterium_phosphoreum_S39_bc34__testmultiplegenomes.RAST.CDS.2562, Photobacterium_phosphoreum_S39_bc34__testmultiplegenomes.RAST.CDS.4195, Photobacterium_phosphoreum_S39_bc34__testmultiplegenomes.RAST.CDS.473, Photobacterium_phosphoreum_S39_bc34__testmultiplegenomes.RAST.CDS.53, Photobacterium_phosphoreum_S39_bc34__testmultiplegenomes.RAST.CDS.3220, Photobacterium_phosphoreum_S39_bc34__testmultiplegenomes.RAST.CDS.2049, Photobacterium_phosphoreum_S39_bc34__testmultiplegenomes.RAST.CDS.1254, Photobacterium_phosphoreum_S39_bc34__testmultiplegenomes.RAST.CDS.2856, Photobacterium_phosphoreum_S39_bc34__testmultiplegenomes.RAST.CDS.4308, Photobacterium_phosphoreum_S39_bc34__testmultiplegenomes.RAST.CDS.2457, Photobacterium_phosphoreum_S39_bc34__testmultiplegenomes.RAST.CDS.1537, Photobacterium_phosphoreum_S39_bc34__testmultiplegenomes.RAST.CDS.83, Photobacterium_phosphoreum_S39_bc34__testmultiplegenomes.RAST.CDS.3562